Gut microbiome atlas model msp_1982, a genome-scale metabolic model of unclassified Bacteroides (metagenomic species pangenome msp_1982): subsystems with one or two reactions
The model file names no subsystems; reactions are grouped by the subsystem or pathway that their identifiers have in BiGG, VMH, KEGG or MetaCyc, so a group may be only a fragment of its pathway.

(aminomethyl)phosphonate degradation
- H2O + PPi -> 2 Phosphate + 2 H+ in the cytosol. Pyrophosphate phosphohydrolase (EC 3.6.1.1), no gene assigned.

Tropane, piperidine and pyridine alkaloid biosynthesis
- 2 Putrescine <-> NH3 + Homospermidine in the cytosol. Putrescine:putrescine 4-aminobutyltransferase (ammonia-forming) (EC 2.5.1.44), no gene assigned.

pyruvate fermentation to acetate and lactate I
- NAD + CoA + Pyruvate -> NADH + CO2 + Acetyl-CoA in the cytosol. pyruvate:NAD+ 2-oxidoreductase (CoA-acetylating) (EC 1.2.4.1, 1.8.1.4, 2.3.1.12, 1.2.1.51), no gene assigned.

Taurine and hypotaurine metabolism
- Phosphate + Acetyl-CoA + H+ <-> CoA + Acetylphosphate in the cytosol. Acetyl-CoA:orthophosphate acetyltransferase (EC 2.3.1.8), no gene assigned.
- ADP + Acetylphosphate -> ATP + Acetate + H+ in the cytosol. ATP:acetate phosphotransferase (EC 2.7.2.1, 2.7.2.15), no gene assigned.

superoxide radicals degradation
- 2 O2- -> O2 + H2O2 in the cytosol. Superoxide:superoxide oxidoreductase (EC 1.15.1.1), no gene assigned.

glucose and glucose-1-phosphate degradation
- H2O + Glucose-1-phosphate -> Phosphate + D-Glucose + H+ in the cytosol. D-Glucose-1-phosphate phosphohydrolase (EC 3.1.3.10), no gene assigned.

superpathway of chorismate metabolism
- H2O + GTP -> Formate + H+ + 7,8-Dihydroneopterin 3'-triphosphate in the cytosol. GTP 7,8-8,9-dihydrolase (EC 3.5.4.16), no gene assigned.
- ATP + H+ + 2,3-Dihydroxybenzoate <-> PPi + (2,3-Dihydroxybenzoyl)adenylate in the cytosol. ATP:2,3-dihydroxybenzoate adenylyltransferase (EC 2.7.7.58, 6.3.2.-), no gene assigned.

beta-Alanine metabolism
- L-Aspartate + H+ -> CO2 + beta-Alanine in the cytosol. L-Aspartate 1-carboxy-lyase (EC 4.1.1.11, 4.1.1.15), no gene assigned.
- ATP + beta-Alanine + Pantoate -> PPi + AMP + PAN in the cytosol. (R)-Pantoate:beta-alanine ligase (AMP-forming) (EC 6.3.2.1), no gene assigned.

S-methyl-5-thio-alpha-D-ribose 1-phosphate degradation II
- MTTL + O-Acetyl-L-homoserine -> Acetate + L-Methionine + H+ in the cytosol. O-Acetyl-L-homoserine acetate-lyase (adding methanethiol) (EC 2.5.1.49, 4.2.99.10), no gene assigned.

beta-alanine biosynthesis II
- ATP + CoA + H+ + Propionate -> PPi + AMP + Propionyl-CoA in the cytosol. Propanoate:CoA ligase (AMP-forming) (EC 6.2.1.17, 6.2.1.1), no gene assigned.

glycerol degradation V
- Phosphoenolpyruvate + Glycerone -> Pyruvate + Glycerone-phosphate in the cytosol. Phosphoenolpyruvate:glycerone phosphotransferase (EC 2.7.1.121), no gene assigned.

choline-O-sulfate degradation
- H2O + Choline sulfate -> Sulfate + H+ + Choline in the cytosol. Choline sulfate sulfohydrolase (EC 3.1.6.6), no gene assigned.

Carbon fixation in photosynthetic organisms
- D-fructose-6-phosphate + Glyceraldehyde3-phosphate <-> D-Xylulose5-phosphate + D-Erythrose4-phosphate in the cytosol. D-Fructose 6-phosphate:D-glyceraldehyde-3-phosphate glycolaldehyde (EC 2.2.1.1), no gene assigned.
- Sedoheptulose 1,7-bisphosphate <-> Glycerone-phosphate + D-Erythrose4-phosphate in the cytosol. Sedoheptulose 1,7-bisphosphate D-glyceraldehyde-3-phosphate-lyase (EC 4.1.2.13), no gene assigned.

Tyrosine metabolism
- H2O + 3-Fumarylpyruvate -> Pyruvate + H+ + Fumarate in the cytosol. 3-Fumarylpyruvate acylhydrolase (EC 3.7.1.5), no gene assigned.
- ATP + CoA + H+ + 4-Hydroxyphenylacetate -> PPi + AMP + 4-Hydroxyphenylacetyl-CoA in the cytosol. 4-Hydroxyphenylacetate:CoA ligase (AMP-forming) (EC 6.2.1.30, 6.2.1.-), no gene assigned.

Fatty acid elongation
- CoA + 3-Oxohexanoyl-CoA -> Acetyl-CoA + Butyryl-CoA in the cytosol. Acetyl-CoA:acetyl-CoA C-acetyltransferase (EC 2.3.1.9, 2.3.1.16), no gene assigned.

Synthesis and degradation of ketone bodies
- HMG-CoA <-> Acetyl-CoA + Acetoacetate in the cytosol. (S)-3-Hydroxy-3-methylglutaryl-CoA acetoacetate-lyase (EC 4.1.3.4), no gene assigned.

superpathway of (Kdo)2-lipid A biosynthesis
- D-Arabinose5-phosphate <-> D-Ribulose5-phosphate in the cytosol. D-Arabinose-5-phosphate ketol-isomerase (EC 5.3.1.13), no gene assigned.

succinoglycan biosynthesis
- UDP-galactose + Undecaprenylphosphate <-> UMP + alpha-D-Galactosyl-diphosphoundecaprenol in the cytosol. UDP galactose:undecaprenyl-phosphate galactose phosphotransferase (EC 2.7.8.6), no gene assigned.

D-arabinose degradation II
- D-Arabinose <-> D-Ribulose in the cytosol. D-Arabinose ketol-isomerase (EC 5.3.1.3), no gene assigned.

L-idonate degradation
- NADH + H+ + 5-Dehydrogluconate -> NAD + GLCN in the cytosol. D-Gluconate:NAD+ 5-oxidoreductase (EC 1.1.1.69), no gene assigned.
- NADPH + H+ + 5-Dehydrogluconate -> NADP + GLCN in the cytosol. D-Gluconate:NADP+ 5-oxidoreductase (EC 1.1.1.69), no gene assigned.

sedoheptulose bisphosphate bypass
- ATP + Sedoheptulose7-phosphate -> ADP + Sedoheptulose 1,7-bisphosphate in the cytosol. ATP:Sedoheptulose 7-phosphate 1-phosphotransferase (EC 2.7.1.11), no gene assigned.

homospermidine biosynthesis
- Putrescine + Spermidine <-> 1,3-Propanediamine + Homospermidine in the cytosol. Spermidine:putrescine 4-aminobutyltransferase (EC 2.5.1.45, 2.5.1.44), no gene assigned.

L-lysine biosynthesis I
- Pyruvate + L-Aspartate4-semialdehyde -> 2 H2O + H+ + Dihydrodipicolinate in the cytosol. L-Aspartate-4-semialdehyde hydro-lyase (adding pyruvate and (EC 4.2.1.52), no gene assigned.

Cyanoamino acid metabolism
- H2O + (R)-Amygdalin -> D-Glucose + (R)-Prunasin in the cytosol. amygdalin beta-glucosidase (EC 3.2.1.117), no gene assigned.
- H2O + (R)-Prunasin -> D-Glucose + Mandelonitrile in the cytosol. (R)-Prunasin beta-D-glucohydrolase (EC 3.2.1.118), no gene assigned.

Penicillin and cephalosporin biosynthesis
- H2O + Cephalosporin C -> Acetate + H+ + Deacetylcephalosporin C in the cytosol. Cephalosporin-C acetylhdrolase (EC 3.1.1.41), no gene assigned.
- H2O + Penam -> H+ + Penicilloic acid in the cytosol. Penicillin hydrolase (EC 3.5.2.6), no gene assigned.

methylglyoxal degradation VI
- NADH + H+ + D-Lactaldehyde -> NAD + (R)-1,2-Propanediol in the cytosol. (R)-Propane-1,2-diol:NAD+ oxidoreductase (EC 1.1.1.77), no gene assigned.

superpathway of seleno-compound metabolism
- O-Acetyl-L-serine + Selenide <-> Acetate + H+ + Selenocysteine in the cytosol. O3-Acetyl-L-serine acetate-lyase (adding hydrogen sulfide) (EC 2.5.1.47), no gene assigned.

Phosphonate and phosphinate metabolism
- Pyruvate + Ciliatine <-> L-Alanine + Phosphonoacetaldehyde in the cytosol. (2-Aminoethyl)phosphonate:pyruvate aminotransferase (EC 2.6.1.37), no gene assigned.
- Acetyl-CoA + Demethylphosphinothricin <-> CoA + N-Adpt in the cytosol. acetyl-CoA:demethylphosphinothricin N-acetyltransferase (EC 2.3.1.-, 2.3.1.183), no gene assigned.

lactose degradation II
- H2O + 3-Ketolactose -> beta-D-Glucose + 3-Keto-beta-D-galactose in the cytosol. 3-Ketolactose galactohydrolase (EC 3.2.1.23), no gene assigned.

Phenylpropanoid biosynthesis
- H2O + beta-D-Glucosyl-2-coumarinate -> D-Glucose + 2-Coumarinate in the cytosol. beta-D-Glucosyl-2-coumarinate glucohydrolase (EC 3.2.1.21), no gene assigned.
- S-Adenosyl-L-methionine + 5-Hydroxyferuloyl-CoA <-> S-Adenosyl-homocysteine + H+ + Sinapoyl-CoA in the cytosol. S-adenosyl-L-methionine:caffeoyl-CoA 3-O-methyltransferase (EC 2.1.1.104), no gene assigned.

Styrene degradation
- H2O + 2-Hydroxy-6-oxoocta-2,4,7-trienoate -> H+ + Acrylate + Oxopent-4-enoate in the cytosol. 2-Hydroxy-6-oxoocta-2,4,7-trienoate formylhydrolase (EC 3.7.1.9), no gene assigned.

Butirosin and neomycin biosynthesis
- NADH + FMN + H+ -> NAD + FMNH2 in the cytosol. FMNH2:NAD+ oxidoreductase (EC 1.5.1.29), no gene assigned.
- NADPH + FMN + H+ -> NADP + FMNH2 in the cytosol. FMNH2:NADP+ oxidoreductase (EC 1.5.1.29), no gene assigned.

Xylene degradation
- H2O + 2-Hydroxy-5-methyl-cis,cis-muconic semialdehyde -> Formate + H+ + 2-Hydroxy-cis-hex-2,4-dienoate in the cytosol. 2-Hydroxy-5-methyl-cis,cis-muconic-semialdehyde formylhydrolase (EC 3.7.1.9), no gene assigned.

Biosynthesis of ansamycins
- ribose-5-phosphate + Aminofructose 6-phosphate -> Sedoheptulose7-phosphate + Iminoerythrose 4-phosphate in the cytosol. sedoheptulose-7-phosphate:D-glyceraldehyde-3-phosphate (EC 2.2.1.1), no gene assigned.

tetrahydropteridine recycling
- NAD + Tetrahydropteridine -> NADH + H+ + Dihydropteridine in the cytosol. 5,6,7,8-tetrahydropteridine:NADH+ oxidoreductase (EC 1.5.1.34), no gene assigned.
- NADP + Tetrahydropteridine -> NADPH + H+ + Dihydropteridine in the cytosol. 5,6,7,8-tetrahydropteridine:NADPH+ oxidoreductase (EC 1.5.1.34), no gene assigned.

long-chain fatty acid activation
- ATP + CoA + H+ + Myristic acid -> PPi + AMP + Myristoyl-CoA in the cytosol. fatty-acid--CoA ligase (tetradecanoate) (EC 6.2.1.3), no gene assigned.

N-Glycan biosynthesis
- GDP-mannose + Dolichyl phosphate <-> GDP + Dolichyl phosphate D-mannose in the cytosol. GDPmannose:dolichyl-phosphate O-beta-D-mannosyltransferase (EC 2.4.1.83), no gene assigned.

S-adenosyl-L-methionine cycle I
- S-Ribosylhomocysteine -> Homocysteine + 4-5-dihydroxy-2-3-pentanedione in the cytosol. S-(5-deoxy-D-ribos-5-yl)-L-homocysteine homocysteine-lyase (EC 4.4.1.21), no gene assigned.

D-Arginine and D-ornithine metabolism
- D-Ornithine + 2-Oxo acid <-> H+ + 2-Oxo-5-aminovalerate + D-Amino acid in the cytosol. D-Ornithine:2-oxoglutarate aminotransferase (EC 2.6.1.21), no gene assigned.
- D-Arginine + 2-Oxo acid <-> H+ + 2-Oxo-5-guanidinopentanoate + D-Amino acid in the cytosol. D-Arginine:2-oxoglutarate aminotransferase (EC 2.6.1.21), no gene assigned.

Ether lipid metabolism
- Acyl-CoA + 1-Alkyl-sn-glycero-3-phosphate -> CoA + 2-Acyl-1-alkyl-sn-glycero-3-phosphate in the cytosol. Acetyl-CoA:1-alkyl-sn-glycero-3-phosphate 2-O-acetyltransferase (EC 2.3.1.51), no gene assigned.

Glycosphingolipid biosynthesis - ganglio series
- H2O + GM2 -> N-Acetyl-D-chondrosamine + GM3 in the cytosol. N-Acetyl-D-galactosaminyl-(N-acetylneuraminyl)-D-galactosyl-D- (EC 3.2.1.52), no gene assigned.

UREA CYCLE
- 2 ATP + NH3 + H2CO3 -> 2 ADP + Phosphate + H+ + Carbamoylphosphate in the cytosol. rxn07456 (EC 6.3.5.5), no gene assigned.

vancomycin resistance I
- H2O + Ala-Ala <-> 2 D-Alanine in the cytosol. D-Ala-D-Ala dipeptidase (EC 3.4.13.22, 3.4.17.14), no gene assigned.

Ascorbate and aldarate metabolism
- H2O + L-Galactose 1-phosphate -> Phosphate + H+ + L-Galactose in the cytosol. rxn07489 (EC 3.1.3.-), no gene assigned.

Biosynthesis of unsaturated fatty acids
- NADPH + H+ + 3-Oxostearoyl-CoA -> NADP + 3-Hydroxystearoyl-CoA in the cytosol. rxn07573 (EC 1.1.1.-), no gene assigned.

Lipoic acid metabolism
- Octanoyl-ACP + Apoprotein -> H+ + ACP + Protein N6-(octanoyl)lysine in the cytosol. octanoyl-[acp]:protein N6-octanoyltransferase (EC 2.3.1.181), no gene assigned.
- 2 S-Adenosyl-L-methionine + 2 S + Protein N6-(octanoyl)lysine -> 2 L-Methionine + 2 5'-Deoxyadenosine + Protein N6-(lipoyl)lysine in the cytosol. protein N6-(octanoyl)lysine:sulfur sulfurtransferase (EC 2.8.1.8), no gene assigned.

superpathway of cytosolic glycolysis (plants), pyruvate dehydrogenase and TCA cycle
- NAD + CoA + 2-Oxoglutarate -> NADH + CO2 + Succinyl-CoA in the cytosol. 2-Oxogluterate dehydrogenase (EC 1.2.4.2, 1.8.1.4, 2.3.1.61), no gene assigned.

superpathway of fatty acid biosynthesis II (plant)
- NADH + H+ + (2E)-Hexadecenoyl-[acp] -> NAD + Palmitoyl-ACP in the cytosol. enoyl-[acyl-carrier-protein] reductase (NADH) (n-C16:0) (EC 1.3.1.9), no gene assigned.
- H2O + Palmitoyl-ACP -> H+ + Palmitate + ACP in the cytosol. fatty-acyl-ACP hydrolase (EC 3.1.2.14), no gene assigned.

palmitate biosynthesis I (animals and fungi)
- NADPH + H+ + (2E)-Hexadecenoyl-[acp] -> NADP + Palmitoyl-ACP in the cytosol. enoyl-[acyl-carrier-protein] reductase (NADPH) (n-C16:0) (EC 1.3.1.10), no gene assigned.

spermine and spermidine degradation I
- Acetyl-CoA + Spermidine -> CoA + H+ + N1-Acetylspermidine in the cytosol. Spermidine acetyltransferase (EC 2.3.1.57), no gene assigned.

superpathway of phospholipid biosynthesis I (bacteria)
- Glycerol-3-phosphate + strcoa -> CoA + 1-octadecanoyl-sn-glycerol 3-phosphate in the cytosol. stearoyl-glycerol-3-phosphate O-acyltransferase (EC 2.3.1.15), no gene assigned.

Flavone and flavonol biosynthesis
- H2O + Luteolin 7-O-[beta-D-glucuronosyl-(1->2)-beta-D-glucuronide]-4'-O-beta-D- glucuronide -> Glucuronate + Luteolin 7-O-beta-D-diglucuronide in the cytosol. beta-D-glucuronoside glucuronosohydrolase (EC 3.2.1.31), no gene assigned.

1,5-anhydrofructose degradation
- NADPH + H+ + 1,5-Anhydro-D-fructose -> NADP + 1,5-Anhydro-D-mannitol in the cytosol. 1,5-anhydro-D-mannitol:NADP+ oxidoreductase (EC 1.1.1.292), no gene assigned.

Drug metabolism - cytochrome P450
- GSH + Aldophosphamide <-> H2O + 4-Glutathionyl cyclophosphamide in the cytosol. aldophosphamide:glutathione R-transferase (EC 2.5.1.18), no gene assigned.

Retinol metabolism
- NADPH + H+ + Retinal -> NADP + Retinol in the cytosol. retinol: NADP+ oxidoreductase (EC 1.1.1.-, 1.1.1.300), no gene assigned.
- NADP + 9-cis-Retinol <-> NADPH + H+ + 9-cis-Retinal in the cytosol. rxn11894 (EC 1.1.1.-), no gene assigned.

Fluorobenzoate degradation
- GSH + R-CN <-> H+ + HCN + R-S-Glutathione in the cytosol. Glutathione S-transferase (EC 2.5.1.18), no gene assigned.

sulfide oxidation III (persulfide dioxygenase)
- H2O + O2 + S-Sulfanylglutathione -> GSH + Sulfite in the cytosol. S-sulfanylglutathione:oxygen oxidoreductase (EC 1.13.11.18), no gene assigned.

ketogluconate metabolism
- NADP + L-Sorbosonate <-> NADPH + H+ + 2,5-diketo-D-gluconate in the cytosol. 2-dehydro-L-idonate:NADP+ 5-oxidoreductase (EC 1.1.1.274), no gene assigned.

Glucosinolate biosynthesis
- L-Methionine + 2-Oxo acid <-> 4-methylthio 2-oxobutyrate + L-Amino acid in the cytosol. L-methionine:2-oxo-acid aminotransferase (EC 2.6.1.-), no gene assigned.

ATP biosynthesis
- ADP [cytosol] + Phosphate [cytosol] + 4 H+ [extracellularC] -> H2O [cytosol] + ATP [cytosol] + 3 H+ [cytosol]. ATP synthase (four protons for one ATP) (periplasm) (EC 3.6.3.14, 7.1.2.2), no gene assigned.

L-leucine degradation I
- ADP + Phosphate + Isovaleryl-CoA -> ATP + CoA + Isovaleric acid in the cytosol. 4-Methyl-2-oxopentanoate:NAD+ oxidoreductase (EC 1.2.1.25), no gene assigned.